# Ret
Organism: Drosophila melanogaster

Ligands in cell-cell communication lists:
Actbeta (Inhibin beta chain): listed by FlyPhoneDB2; other; moderate rank; prediction
CG31999: listed by FlyPhoneDB2; other; moderate rank; prediction
Prosap: listed by FlyPhoneDB2; other; moderate rank; prediction
Pvf1: listed by FlyPhoneDB2; other; moderate rank; prediction
crb (Protein crumbs): listed by FlyPhoneDB2; other; moderate rank; prediction
daw (Protein dawdle): listed by FlyPhoneDB2; other; moderate rank; prediction
dpp (Protein decapentaplegic): listed by FlyPhoneDB2; other; moderate rank; prediction
mav: listed by FlyPhoneDB2; other; moderate rank; prediction